Pathway: Histidine metabolism - Streptomyces kanamyceticus
KEGG pathway ska00340
Organism: Streptomyces kanamyceticus (Prokaryotes > Bacteria > Actinomycetota > Streptomyces)
Projected from a reference pathway through KEGG orthologs, so not all of it need apply to this organism.
Class: Metabolism > Amino acid metabolism

Histidine biosynthesis, PRPP => histidine (module M00026, complete in this genome)
1) 5-Phospho-alpha-D-ribose 1-diphosphate <=> 1-(5-Phospho-D-ribosyl)-ATP. 1-(5-Phospho-D-ribosyl)-ATP + Diphosphate <=> ATP + 5-Phospho-alpha-D-ribose 1-diphosphate (R01071, EC 2.4.2.17). Catalysed by ATP phosphoribosyltransferase: CP970_36865.
2) 1-(5-Phospho-D-ribosyl)-ATP => Phosphoribosyl-AMP. 1-(5-Phospho-D-ribosyl)-ATP + H2O <=> Phosphoribosyl-AMP + Diphosphate (R04035, EC 3.6.1.31). Catalysed by phosphoribosyl-ATP pyrophosphohydrolase: CP970_36860.
3) Phosphoribosyl-AMP => 5-(5-Phospho-D-ribosylaminoformimino)-1-(5-phosphoribosyl)-imidazole-4-carboxamide. Phosphoribosyl-AMP + H2O <=> 5-(5-Phospho-D-ribosylaminoformimino)-1-(5-phosphoribosyl)-imidazole-4-carboxamide (R04037, EC 3.5.4.19). Catalysed by phosphoribosyl-AMP cyclohydrolase: hisI (CP970_32480).
4) 5-(5-Phospho-D-ribosylaminoformimino)-1-(5-phosphoribosyl)-imidazole-4-carboxamide <=> N-(5'-Phospho-D-1'-ribulosylformimino)-5-amino-1-(5''-phospho-D-ribosyl)-4-imidazolecarboxamide (R04640, EC 5.3.1.16). Catalysed by phosphoribosyl isomerase A: priA (CP970_32445).
5) N-(5'-Phospho-D-1'-ribulosylformimino)-5-amino-1-(5''-phospho-D-ribosyl)-4-imidazolecarboxamide => D-erythro-1-(Imidazol-4-yl)glycerol 3-phosphate. N-(5'-Phospho-D-1'-ribulosylformimino)-5-amino-1-(5''-phospho-D-ribosyl)-4-imidazolecarboxamide + L-Glutamine <=> D-erythro-1-(Imidazol-4-yl)glycerol 3-phosphate + 1-(5'-Phosphoribosyl)-5-amino-4-imidazolecarboxamide + L-Glutamate (R04558, EC 4.3.2.10). Catalysed by imidazole glycerol-phosphate synthase subunit HisF: hisF (CP970_32455); imidazole glycerol-phosphate synthase subunit HisH: hisH (CP970_32440).
6) D-erythro-1-(Imidazol-4-yl)glycerol 3-phosphate => 3-(Imidazol-4-yl)-2-oxopropyl phosphate. D-erythro-1-(Imidazol-4-yl)glycerol 3-phosphate <=> 3-(Imidazol-4-yl)-2-oxopropyl phosphate + H2O (R03457, EC 4.2.1.19). Catalysed by imidazoleglycerol-phosphate dehydratase: hisB (CP970_32435).
7) 3-(Imidazol-4-yl)-2-oxopropyl phosphate <=> L-Histidinol phosphate. L-Histidinol phosphate + 2-Oxoglutarate <=> 3-(Imidazol-4-yl)-2-oxopropyl phosphate + L-Glutamate (R03243, EC 2.6.1.9). Catalysed by histidinol-phosphate aminotransferase: hisC (CP970_21730), CP970_32430, CP970_33800, CP970_40200.
8) L-Histidinol phosphate => L-Histidinol. L-Histidinol phosphate + H2O <=> L-Histidinol + Orthophosphate (R03013, EC 3.1.3.15). Catalysed by histidinol-phosphatase: hisN (CP970_01635), hisN (CP970_14490).
9) L-Histidinol => L-Histidinal. L-Histidinol + NAD+ <=> L-Histidinal + NADH + H+ (R03012, EC 1.1.1.23). Catalysed by histidinol dehydrogenase: hisD (CP970_32425).
10) L-Histidinal => L-Histidine. L-Histidinal + H2O + NAD+ <=> L-Histidine + NADH + H+ (R01163, EC 1.1.1.23). Catalysed by histidinol dehydrogenase: hisD.

Histidine degradation, histidine => N-formiminoglutamate => glutamate (module M00045, partly present)
1) L-Histidine => Urocanate. L-Histidine <=> Urocanate + Ammonia (R01168, EC 4.3.1.3). Catalysed by histidine ammonia-lyase: hutH (CP970_15955), CP970_26035.
2) Urocanate => 4-Imidazolone-5-propanoate. 4-Imidazolone-5-propanoate <=> Urocanate + H2O (R02914, EC 4.2.1.49). Catalysed by urocanate hydratase: CP970_26075.
3) 4-Imidazolone-5-propanoate => N-Formimino-L-glutamate. 4-Imidazolone-5-propanoate + H2O <=> N-Formimino-L-glutamate (R02288, EC 3.5.2.7). Catalysed by imidazolonepropionase: CP970_26090.
4) N-Formimino-L-glutamate => N-Formyl-L-glutamate. Reaction R02286. No gene is listed for this step.
5) N-Formyl-L-glutamate => L-Glutamate. Reaction R00525. No gene is listed for this step.

Ergothioneine biosynthesis, bacteria, histidine => ergothioneine (module M01062, partly present)
1) L-Glutamate + L-Cysteine => gamma-L-Glutamyl-L-cysteine. ATP + L-Glutamate + L-Cysteine <=> ADP + Orthophosphate + gamma-L-Glutamyl-L-cysteine (R00894, EC 6.3.2.2). Catalysed by glutamate---cysteine ligase: egtA (CP970_02850).
2) New starting compound: L-Histidine => Hercynine. L-Histidine + 3 S-Adenosyl-L-methionine + H+ <=> Hercynine + 3 S-Adenosyl-L-homocysteine (R01169, EC 2.1.1.44). Catalysed by L-histidine Nalpha-methyltransferase: egtD (CP970_02865).
3) gamma-L-Glutamyl-L-cysteine + Hercynine => gamma-L-Glutamyl-S-(hercyn-2-yl)-L-cysteine S-oxide. Hercynine + gamma-L-Glutamyl-L-cysteine + Oxygen <=> gamma-L-Glutamyl-S-(hercyn-2-yl)-L-cysteine S-oxide + H2O (R11013, EC 1.14.99.50). Catalysed by gamma-glutamyl hercynylcysteine S-oxide synthase: egtB (CP970_02855).
4) gamma-L-Glutamyl-S-(hercyn-2-yl)-L-cysteine S-oxide => S-(Hercyn-2-yl)-L-cysteine S-oxide. gamma-L-Glutamyl-S-(hercyn-2-yl)-L-cysteine S-oxide + H2O <=> S-(Hercyn-2-yl)-L-cysteine S-oxide + L-Glutamate (R11021, EC 3.5.1.118). Catalysed by gamma-glutamyl hercynylcysteine S-oxide hydrolase: egtC (CP970_02860).
5) S-(Hercyn-2-yl)-L-cysteine S-oxide => Ergothioneine. Reaction R11023. No gene is listed for this step.

Further reactions
Imidazole-4-acetaldehyde => Imidazole-4-acetate. Imidazole-4-acetaldehyde + NAD+ + H2O <=> Imidazole-4-acetate + NADH + H+ (R04065, EC 1.2.1.3). Catalysed by aldehyde dehydrogenase (NAD+): CP970_16060, CP970_19255, CP970_30625, CP970_34810.
N-Methylhistamine => Methylimidazole acetaldehyde. N-Methylhistamine + H2O + Oxygen <=> Methylimidazole acetaldehyde + Ammonia + Hydrogen peroxide (R04674, EC 1.4.3.4). Catalysed by monoamine oxidase: CP970_08560.

Modules complete in this genome
Histidine biosynthesis, PRPP => histidine (M00026)
